# Protein biosynthesis > aminoacyl-tRNA synthetase activities > isoleucine-tRNA ligase

Organism: Spirodela polyrhiza
Source: MapMan bin assignment (PLAZA 5.0)

Genes assigned to this bin (2):
- Spipo15G0036900
- Spipo4G0067500

Identifier: 17.2.11
Parent bin: Protein biosynthesis > aminoacyl-tRNA synthetase activities
